Vitamin B6 metabolism - Mucilaginibacter celer
KEGG pathway muh00750
Organism: Mucilaginibacter celer (Prokaryotes > Bacteria > Bacteroidota > Mucilaginibacter)
The steps and any description are KEGG's general ones. This genome's genes are matched to them by orthology.
Class: Metabolism > Metabolism of cofactors and vitamins

Reactions
  2-Oxo-3-hydroxy-4-phosphobutanoate <=> O-Phospho-4-hydroxy-L-threonine. O-Phospho-4-hydroxy-L-threonine + 2-Oxoglutarate <=> 2-Oxo-3-hydroxy-4-phosphobutanoate + L-Glutamate (R05085, EC 2.6.1.52). Catalysed by phosphoserine aminotransferase: serC (HYN43_010785).
  3-Amino-2-oxopropyl phosphate => Pyridoxine phosphate. 3-Amino-2-oxopropyl phosphate + 1-Deoxy-D-xylulose 5-phosphate <=> Pyridoxine phosphate + Orthophosphate + 2 H2O (R05838, EC 2.6.99.2). Catalysed by pyridoxine 5-phosphate synthase: HYN43_029710.
  Pyridoxine phosphate => Pyridoxal phosphate. Pyridoxine phosphate + Oxygen <=> Hydrogen peroxide + Pyridoxal phosphate (R00278, EC 1.4.3.5). Catalysed by pyridoxamine 5'-phosphate oxidase: pdxH (HYN43_012480).
  O-Phospho-4-hydroxy-L-threonine => 4-Hydroxy-L-threonine. O-Phospho-4-hydroxy-L-threonine + H2O <=> 4-Hydroxy-L-threonine + Orthophosphate (R05086, EC 4.2.3.1). Catalysed by threonine synthase: HYN43_023470.
  Pyridoxine <=> Pyridoxal. Pyridoxine + NADP+ <=> Pyridoxal + NADPH + H+ (R01708, EC 1.1.1.65). Catalysed by pyridoxine 4-dehydrogenase: HYN43_013670.
  Pyridoxal => Pyridoxal phosphate. ATP + Pyridoxal <=> ADP + Pyridoxal phosphate (R00174, EC 2.7.1.35). Catalysed by pyridoxine kinase: HYN43_003730.
  Pyridoxine <=> Pyridoxal. Pyridoxine + Oxygen <=> Pyridoxal + Hydrogen peroxide (R01711, EC 1.4.3.5). Catalysed by pyridoxamine 5'-phosphate oxidase: pdxH.
  Pyridoxine => Pyridoxine phosphate. ATP + Pyridoxine <=> ADP + Pyridoxine phosphate (R01909, EC 2.7.1.35). Catalysed by pyridoxine kinase: HYN43_003730.
  Pyridoxamine phosphate => Pyridoxal phosphate. Pyridoxamine phosphate + H2O + Oxygen <=> Pyridoxal phosphate + Ammonia + Hydrogen peroxide (R00277, EC 1.4.3.5). Catalysed by pyridoxamine 5'-phosphate oxidase: pdxH.
  Pyridoxamine <=> Pyridoxal. Pyridoxamine + H2O + Oxygen <=> Pyridoxal + Ammonia + Hydrogen peroxide (R01710, EC 1.4.3.5). Catalysed by pyridoxamine 5'-phosphate oxidase: pdxH.
  Pyridoxamine => Pyridoxamine phosphate. ATP + Pyridoxamine <=> ADP + Pyridoxamine phosphate (R02493, EC 2.7.1.35). Catalysed by pyridoxine kinase: HYN43_003730.
